Reactions with no subsystem in Actinopolyspora mortivallis DSM 44261 HS 1
Subsystem of EMBL GEMs Actinopolyspora mortivallis DSM 44261 HS 1, a genome-scale metabolic model of Actinopolyspora mortivallis DSM 44261 HS 1. It holds 19 reactions and 11 genes.

1. Arsenate reductase (thioredoxin), EC 1.20.4.4
   Arsenate + Reduced thioredoxin => Arsenite + H2O + Oxidized thioredoxin  (cytosol)
   Genes: WP_019854387.1

2. Cystathionine b synthase
   L-Homocysteine + L-Serine => H2O + L Cystathionine  (cytosol)
   Genes: WP_019853982.1

3. Cystathionine g lyase
   H2O + L Cystathionine => 2-Oxobutanoate + L-Cysteine + Ammonium  (cytosol)

4. Cysteine lyase (nadph)
   L-Cysteine + H+ + NADPH => L-Alanine + Hydrogen sulfide + NADP+  (cytosol)
   Genes: WP_019854794.1

5. Biomass reaction
   0.000215957 10-Formyltetrahydrofolate + 0.497466 L-Alanine + 0.000215957 S-Adenosyl-L-methionine + 0.286451 L-Arginine + 0.233442 L-Asparagine + 0.233442 L-Aspartate + 52.4155 ATP + 0.00504062 Calcium + 0.00504062 Chloride + 0.000557809 CoA + 9.68419e-05 Co2+ + 0.129292 CTP + 0.000686609 Cu2+ + 0.0886878 L-Cysteine + 0.0253397 DATP + 0.0261638 DCTP + 0.0261638 DGTP + 0.0253397 DTTP + 0.000215957 FAD + 0.00650293 Fe2+ + 0.00756142 Fe3+ + 0.254849 L-Glutamine + 0.254849 L-Glutamate + 0.59329 Glycine + 0.208303 GTP + 47.0666 H2O + 0.0917461 L-Histidine + 0.281354 L-Isoleucine + 0.189029 Potassium + 0.436303 L-Leucine + 0.332324 L-Lysine + 0.148832 L-Methionine + 0.00840103 Magnesium + 0.000215957 5,10-Methylenetetrahydrofolate + 0.000669178 Mn2+ + 9.68419e-05 Menaquinol 8 + 0.00177318 NAD+ + 0.000432883 NADP+ + 0.179414 L-Phenylalanine + 0.214074 L-Proline + 0.000215957 Pyridoxal 5'-phosphate + 0.000215957 Riboflavin + 0.208977 L-Serine + 0.004201 Sulfate + 0.000215957 5,6,7,8-Tetrahydrofolate + 0.000215957 Thiamine diphosphate + 0.245675 L-Threonine + 0.0550478 L-Tryptophan + 0.133541 L-Tyrosine + 0.0968419 Undecaprenyl-diphospho-N-acetylmuramoyl-(N-acetylglucosamine)-L-ala-D-glu-meso-2,6-diaminopimeloyl-D-ala-D-ala + 0.139553 UTP + 0.409798 L-Valine + 0.000330231 Zinc => 52.2462 ADP + 52.2462 H+ + 52.242 Phosphate + 0.749462 Diphosphate  (cytosol)

6. SCYSSL
   2 Reduced glutathione + S-Sulfo-L-cysteine <=> L-Cysteine + Oxidized glutathione + H+ + Sulfite  (cytosol)

7. 3 hydroxyacyl CoA dehydratase  3 hydroxydodecanoyl CoA
   (S)-3-Hydroxydodecanoyl-CoA <=> H2O + Trans Dodec 2 enoyl CoA  (cytosol)
   Genes: WP_019855174.1

8. NAD(P)H-flavin oxidoreductase, EC 1.5.1.39
   Reduced FMN + NADP+ => FMN + H+ + NADPH  (cytosol)
   Genes: WP_026449346.1

9. Acetohydroxy acid isomeroreductase, EC 1.1.1.86
   (S)-2-Acetolactate + H+ + NADPH => (R)-2,3-Dihydroxy-3-methylbutanoate + NADP+  (cytosol)
   Genes: WP_019854920.1

10. 3-ketoacyl-CoA thiolase, EC 2.3.1.9
   3-Oxohexanoyl-CoA + CoA => Acetyl-CoA + Butanoyl-CoA  (cytosol)
   Genes: WP_019853549.1 or WP_019856180.1

11. Hydroxymethylglutaryl CoA synthase (ir), EC 2.3.3.10
   Acetoacetyl-CoA + Acetyl-CoA + H2O => CoA + H+ + Hydroxymethylglutaryl CoA  (cytosol)

12. 3-ketoacyl-CoA thiolase, EC 2.3.1.9
   3-Oxooctanoyl-CoA + CoA => Acetyl-CoA + Hexanoyl-CoA (n-C6:0CoA)  (cytosol)
   Genes: WP_019853549.1 or WP_019856180.1

13. 3-ketoacyl-CoA thiolase, EC 2.3.1.9
   3-Oxodecanoyl-CoA + CoA => Acetyl-CoA + Octanoyl-CoA (n-C8:0CoA)  (cytosol)
   Genes: WP_019853549.1 or WP_019856180.1

14. 3-ketoacyl-CoA thiolase, EC 2.3.1.9
   3-Oxododecanoyl-CoA + CoA => Acetyl-CoA + Decanoyl-CoA (n-C10:0CoA)  (cytosol)
   Genes: WP_019853549.1 or WP_019856180.1

15. 3-ketoacyl-CoA thiolase, EC 2.3.1.9
   3-Oxotetradecanoyl-CoA + CoA => Acetyl-CoA + Dodecanoyl-CoA (n-C12:0CoA)  (cytosol)
   Genes: WP_019853549.1 or WP_019856180.1

16. 3-ketoacyl-CoA thiolase, EC 2.3.1.9
   3-Oxohexadecanoyl-CoA + CoA => Acetyl-CoA + Tetradecanoyl-CoA (n-C14:0CoA)  (cytosol)
   Genes: WP_019853549.1 or WP_019856180.1

17. Nicotinate phosphoribosyltransferase
   Nicotinate D-ribonucleotide + Diphosphate <=> H+ + Nicotinate + 5-Phospho-alpha-D-ribose 1-diphosphate  (cytosol)
   Genes: WP_019853382.1

18. Phosphoglycerate mutase, EC 5.4.2.12
   3-Phospho-D-glycerate <=> D-Glycerate 2-phosphate  (cytosol)
   Genes: WP_019855056.1

19. PPGKr, EC 3.1.3.9
   D-Glucose 6-phosphate + H2O => D-Glucose + Phosphate  (cytosol)
   Genes: WP_019853534.1

Genes: WP_019854387.1, WP_019854794.1, WP_019853982.1, WP_019855174.1, WP_026449346.1, WP_019854920.1, WP_019853549.1, WP_019856180.1, WP_019853382.1, WP_019855056.1, WP_019853534.1